Purine nucleoside salvage in Pseudoramibacter porci

Class: Purine metabolism. Proteins placed by automatic annotation (unreviewed entries).

Member: purine-nucleoside phosphorylase (EC 2.4.2.1). Genes: FYJ52_09200 (A0A7X2TAL2)
  a purine D-ribonucleoside + phosphate = a purine nucleobase + alpha-D-ribose 1-phosphate [RHEA:19805]
